Organism: Pseudomonas alkylphenolica. Proteins placed by automatic annotation (unreviewed entries).

Sub-pathway: D-glycero-alpha-D-manno-heptose 7-phosphate and D-glycero-beta-D-manno-heptose 7-phosphate from sedoheptulose 7-phosphate
Step 1 of 1: D-sedoheptulose-7-phosphate isomerase (EC 5.3.1.28). Genes: gmhA (GPJ81_05160, A0A443ZS36)
  2 D-sedoheptulose 7-phosphate = D-glycero-alpha-D-manno-heptose 7-phosphate + D-glycero-beta-D-manno-heptose 7-phosphate [RHEA:27489]

Pathway: D-glycero-D-manno-heptose 7-phosphate biosynthesis (carbohydrate biosynthesis) in Pseudomonas alkylphenolica.
